L-idonate degradation in Streptomyces parvulus
Subsystem of KBase model GCF_001660045.1, a genome-scale metabolic model of Streptomyces parvulus. It holds 3 reactions and 2 genes.
The model file names no subsystems; reactions are grouped by the subsystem or pathway that their identifiers have in BiGG, VMH, KEGG or MetaCyc, so a group may be only a fragment of its pathway.

reaction | equation | compartment | EC | gene rule | PMID
rxn01278_c0: D-Gluconate:NADP+ 5-oxidoreductase | NADP + GLCN ⇌ NADPH + H+ + 5-Dehydrogluconate | cytosol | 1.1.1.69 | Spa2297_RS06560 | -
rxn03954_c0: L-Idonate:NADP oxidoreductase | NADP + L-Idonate ⇌ NADPH + H+ + 5-Dehydrogluconate | cytosol | 1.1.1.128, 1.1.1.264 | Spa2297_RS06565 | -
rxn03953_c0: L-Idonate:NAD oxidoreductase | NAD + L-Idonate ⇌ NADH + H+ + 5-Dehydrogluconate | cytosol | 1.1.1.264, 1.1.1.366 | Spa2297_RS06565 | -

Genes: Spa2297_RS06560, Spa2297_RS06565